Heme O biosynthesis in Pandoraea morbifera

Class: Porphyrin-containing compound metabolism. Proteins placed by automatic annotation (unreviewed entries).

Sub-pathway: heme O from protoheme
Step 1 of 1: heme o synthase (EC 2.5.1.141). Genes: ctaB (PMO31116_01100, A0A5E4T0X2)
  heme b + (2E,6E)-farnesyl diphosphate + H2O = Fe(II)-heme o + diphosphate [RHEA:28070]
